One subsystem of EMBL GEMs Aquimarina muelleri DSM 19832, a genome-scale metabolic model of Aquimarina muelleri DSM 19832: 119 reactions and 106 genes.
The model file names no subsystems; reactions are grouped by the subsystem or pathway that their identifiers have in BiGG, VMH, KEGG or MetaCyc, so a group may be only a fragment of its pathway.

1. 4-amino-4-deoxychorismate synthase, EC 2.6.1.85
   Chorismate + L-Glutamine → 4-amino-4-deoxychorismate + L-Glutamate  (cytosol)
   Genes: WP_027412130.1 and WP_027412655.1

2. 4-aminobenzoate synthase, EC 4.1.3.38
   4-amino-4-deoxychorismate → 4-Aminobenzoate + H+ + Pyruvate  (cytosol)
   Genes: WP_027413052.1

3. Dihydropteroate synthase, EC 2.5.1.15
   4-Aminobenzoate + 6-hydroxymethyl-dihydropterin pyrophosphate → Dihydropteroate + Diphosphate  (cytosol)
   Genes: WP_027413125.1

4. Dihydrofolate synthase, EC 6.3.2.17
   ATP + Dihydropteroate + L-Glutamate → ADP + 7,8-Dihydrofolate + H+ + Phosphate  (cytosol)
   Genes: WP_027413893.1

5. Dihydrofolate reductase, EC 1.5.1.3
   7,8-Dihydrofolate + H+ + NADPH ⇌ NADP+ + 5,6,7,8-Tetrahydrofolate  (cytosol)
   Genes: WP_027410928.1

6. 1-deoxy-D-xylulose 5-phosphate synthase, EC 2.2.1.7
   Glyceraldehyde 3-phosphate + H+ + Pyruvate → CO2 + 1-deoxy-D-xylulose 5-phosphate  (cytosol)
   Genes: WP_035087752.1

7. Pyridoxine 5'-phosphate synthase
   1-deoxy-D-xylulose 5-phosphate + NAD+ + O-Phospho-4-hydroxy-L-threonine → CO2 + H+ + 2 H2O + NADH + Pyridoxine 5'-phosphate + Phosphate  (cytosol)
   Genes: WP_027411868.1 or (WP_027411509.1 and WP_027411868.1)

8. Pyridoxine 5'-phosphate oxidase, EC 1.4.3.5
   O2 + Pyridoxine 5'-phosphate → Hydrogen peroxide + Pyridoxal 5'-phosphate  (cytosol)
   Genes: WP_027411136.1

9. D-alanine transaminase
   D-Alanine + Pyridoxal 5'-phosphate → Pyridoxamine 5'-phosphate + Pyruvate  (cytosol)
   Genes: WP_027413001.1

10. Hypothetical enyme, EC 3.1.3.74
   H2O + Pyridoxamine 5'-phosphate → Phosphate + Pyridoxamine  (cytosol)

11. Pyridoxamine 5'-phosphate oxidase, EC 1.4.3.5
   H2O + O2 + Pyridoxamine 5'-phosphate → Hydrogen peroxide + Ammonium + Pyridoxal 5'-phosphate  (cytosol)
   Genes: WP_027411136.1

12. Alanine transaminase
   L-Alanine + Pyridoxal 5'-phosphate → Pyridoxamine 5'-phosphate + Pyruvate  (cytosol)
   Genes: WP_027413001.1

13. Pyridoxal 5-phosphate phosphatase, EC 3.1.3.74
   H2O + Pyridoxal 5'-phosphate → Phosphate + Pyridoxal  (cytosol)
   Genes: WP_027414193.1

14. Pyridoxal kinase, EC 2.7.1.35
   ATP + Pyridoxal → ADP + H+ + Pyridoxal 5'-phosphate  (cytosol)

15. Thiazole phosphate synthesis
   ATP + Dehydroglycine + 1-deoxy-D-xylulose 5-phosphate + H+ + IscS with bound sulfur + NADPH → 4-Methyl-5-(2-phosphoethyl)-thiazole + AMP + CO2 + 2 H2O + IscS sulfur acceptor protein + NADP+ + Diphosphate  (cytosol)

16. Thiamine-phosphate diphosphorylase, EC 2.5.1.3
   2-Methyl-4-amino-5-hydroxymethylpyrimidine diphosphate + 4-Methyl-5-(2-phosphoethyl)-thiazole + H+ → Diphosphate + Thiamin monophosphate  (cytosol)
   Genes: WP_027412917.1 or WP_027412918.1

17. Thiamine-phosphate kinase, EC 2.7.4.16
   ATP + Thiamin monophosphate → ADP + Thiamine diphosphate  (cytosol)
   Genes: WP_027414226.1

18. 2-oxoglutarate decarboxylase, EC 4.1.1.71
   2-Oxoglutarate + H+ + Thiamine diphosphate → CO2 + Succinate semialdehyde-thiamin diphosphate anion  (cytosol)

19. 2-succinyl-6-hydroxy-2,4-cyclohexadiene 1-carboxylate synthase
   Isochorismate + Succinate semialdehyde-thiamin diphosphate anion → 2-Succinyl-6-hydroxy-2,4-cyclohexadiene-1-carboxylate + Pyruvate + Thiamine diphosphate  (cytosol)
   Genes: WP_027412955.1

20. O-succinylbenzoate-CoA synthase, EC 4.2.1.113
   2-Succinyl-6-hydroxy-2,4-cyclohexadiene-1-carboxylate → H2O + O-Succinylbenzoate  (cytosol)
   Genes: WP_027411198.1 or WP_027413226.1

21. O-succinylbenzoate-CoA ligase, EC 6.2.1.26
   ATP + CoA + O-Succinylbenzoate → AMP + Diphosphate + O-Succinylbenzoyl-CoA  (cytosol)
   Genes: WP_027414338.1

22. Naphthoate synthase, EC 4.1.3.36
   O-Succinylbenzoyl-CoA → CoA + 1,4-Dihydroxy-2-naphthoate  (cytosol)
   Genes: WP_027412951.1

23. 1,4-dihydroxy-2-naphthoate octaprenyltransferase
   1,4-Dihydroxy-2-naphthoate + All-trans-Octaprenyl diphosphate → 2-Demethylmenaquinone 8 + CO2 + H+ + Diphosphate  (cytosol)
   Genes: WP_027411200.1

24. S-adenosylmethione:2-demethylmenaquinone methyltransferase
   2-Demethylmenaquinone 8 + S-Adenosyl-L-methionine → S-Adenosyl-L-homocysteine + H+ + Menaquinone 8  (cytosol)
   Genes: WP_027413574.1

25. L-aspartate oxidase
   L-Aspartate + Menaquinone 8 → H+ + Iminoaspartate + Menaquinol 8  (cytosol)

26. Quinolinate synthase, EC 2.5.1.72
   Dihydroxyacetone phosphate + Iminoaspartate → 2 H2O + Phosphate + Quinolinate  (cytosol)
   Genes: WP_027414325.1

27. Nicotinate-nucleotide diphosphorylase (carboxylating), EC 2.4.2.19
   2 H+ + 5-Phospho-alpha-D-ribose 1-diphosphate + Quinolinate → CO2 + Nicotinate D-ribonucleotide + Diphosphate  (cytosol)
   Genes: WP_027412637.1

28. 1,4-dihydroxy-2-naphthoate octaprenyltransferase, EC 2.5.1.74
   1,4-Dihydroxy-2-naphthoate + H+ + All-trans-Octaprenyl diphosphate → 2-Demethylmenaquinol 8 + CO2 + Diphosphate  (cytosol)
   Genes: WP_027411200.1

29. S-adenosylmethione:2-demthylmenaquinole methyltransferase (menaquinone 8), EC 2.1.1.163
   2-Demethylmenaquinol 8 + S-Adenosyl-L-methionine → S-Adenosyl-L-homocysteine + H+ + Menaquinol 8  (cytosol)
   Genes: WP_027411031.1 or WP_027412208.1 or WP_027413574.1

30. ISC Cysteine desulfuration
   L-Cysteine + IscS sulfur acceptor protein → L-Alanine + IscS with bound sulfur  (cytosol)
   Genes: WP_027413858.1 or WP_035088529.1

31. Glutamyl-tRNA synthetase, EC 6.1.1.24
   ATP + L-Glutamate + TRNA (Glu) → AMP + L-Glutamyl-tRNA(Glu) + Diphosphate  (cytosol)
   Genes: WP_027414252.1

32. Glutamyl-tRNA reductase, EC 1.2.1.70
   L-Glutamyl-tRNA(Glu) + H+ + NADPH → L-Glutamate 1-semialdehyde + NADP+ + TRNA (Glu)  (cytosol)
   Genes: WP_027413548.1

33. Glutamate-1-semialdehyde aminotransferase, EC 5.4.3.8
   L-Glutamate 1-semialdehyde ⇌ 5-Amino-4-oxopentanoate  (cytosol)
   Genes: WP_027410866.1 or WP_051316753.1

34. Porphobilinogen synthase, EC 4.2.1.24
   2 5-Amino-4-oxopentanoate → H+ + 2 H2O + Porphobilinogen  (cytosol)
   Genes: WP_027411669.1

35. Hydroxymethylbilane synthase, EC 4.3.1.8
   H2O + 4 Porphobilinogen → Hydroxymethylbilane + 4 Ammonium  (cytosol)
   Genes: WP_027413547.1

36. Uroporphyrinogen-III synthase, EC 4.2.1.75
   Hydroxymethylbilane → H2O + Uroporphyrinogen III  (cytosol)
   Genes: WP_027410954.1 or WP_027413546.1

37. Uroporphyrinogen methyltransferase, EC 2.1.1.107
   2 S-Adenosyl-L-methionine + Uroporphyrinogen III → 2 S-Adenosyl-L-homocysteine + Dihydrosirohydrochlorin + H+  (cytosol)
   Genes: WP_027410954.1 or WP_035087037.1

38. Sirohydrochlorin dehydrogenase (NAD), EC 1.3.1.76
   Dihydrosirohydrochlorin + NAD+ → H+ + NADH + Sirohydrochlorin  (cytosol)
   Genes: WP_027410954.1 or WP_035087037.1

39. Sirohydrochlorin ferrochelatase, EC 4.99.1.4
   Fe2+ + Sirohydrochlorin → 3 H+ + Siroheme  (cytosol)
   Genes: WP_027410954.1 or WP_035087037.1

40. Uroporphyrinogen decarboxylase (uroporphyrinogen III), EC 4.1.1.37
   4 H+ + Uroporphyrinogen III → 4 CO2 + Coproporphyrinogen III  (cytosol)
   Genes: WP_035088372.1

41. Coproporphyrinogen oxidase (O2 required), EC 1.3.3.3
   Coproporphyrinogen III + 2 H+ + O2 → 2 CO2 + 2 H2O + Protoporphyrinogen IX  (cytosol)
   Genes: WP_027412235.1 or WP_027413543.1

42. Protoporphyrinogen oxidase (aerobic), EC 1.3.3.4
   1.5 O2 + Protoporphyrinogen IX → 3 H2O + Protoporphyrin  (cytosol)
   Genes: WP_027413529.1

43. Ferrochelatase, EC 4.99.1.1
   Fe2+ + Protoporphyrin → 2 H+ + Protoheme  (cytosol)
   Genes: WP_027413550.1

44. Heme O synthase, EC 2.5.1.-
   Farnesyl diphosphate + H2O + Protoheme → Heme O + Diphosphate  (cytosol)
   Genes: WP_027411470.1

45. Oxygen Independent coproporphyrinogen-III oxidase, EC 1.3.99.22
   2 S-Adenosyl-L-methionine + Coproporphyrinogen III → 2 CO2 + 2 5'-Deoxyadenosine + 2 L-Methionine + Protoporphyrinogen IX  (cytosol)
   Genes: WP_027412582.1

46. 5'-deoxyadenosine nuclosidase
   5'-Deoxyadenosine + H2O → 5'-deoxyribose + Adenine  (cytosol)

47. O-Phospho-4-hydroxy-L-threonine:2-oxoglutarate aminotransferase, EC 2.6.1.52
   L-Glutamate + 2-Oxo-3-hydroxy-4-phosphobutanoate ⇌ 2-Oxoglutarate + O-Phospho-4-hydroxy-L-threonine  (cytosol)

48. 4-Hydroxy-L-threonine synthase, EC 4.2.3.1
   H2O + O-Phospho-4-hydroxy-L-threonine → 4-Hydroxy-L-threonine + Phosphate  (cytosol)
   Genes: WP_027411095.1

49. 4-Hydroxy-L-threonine kinase, EC 2.7.1
   4-Hydroxy-L-threonine + ATP → ADP + H+ + O-Phospho-4-hydroxy-L-threonine  (cytosol)

50. 4-amino-2-methyl-5-phosphomethylpyrimidine synthetase
   5-amino-1-(5-phospho-D-ribosyl)imidazole + H2O → 4-Amino-2-methyl-5-phosphomethylpyrimidine + 2 Formate + 4 H+  (cytosol)
   Genes: WP_027412920.1

51. Phosphomethylpyrimidine kinase, EC 2.7.4.7
   4-Amino-2-methyl-5-phosphomethylpyrimidine + ATP → 2-Methyl-4-amino-5-hydroxymethylpyrimidine diphosphate + ADP  (cytosol)
   Genes: WP_027412918.1

52. 2-Methyl-4-amino-5-hydroxymethylpyrimidine diphosphatase
   2-Methyl-4-amino-5-hydroxymethylpyrimidine diphosphate + H2O → 4-Amino-2-methyl-5-phosphomethylpyrimidine + H+ + Phosphate  (cytosol)
   Genes: WP_027414193.1

53. 4-amino-2-methyl-5-phosphomethylpyrimidine synthetase
   5-amino-1-(5-phospho-D-ribosyl)imidazole + H2O + NAD+ → 4-Amino-2-methyl-5-phosphomethylpyrimidine + 2 Formate + 3 H+ + NADH  (cytosol)
   Genes: WP_027412920.1

54. Aspartate 1-decarboxylase, EC 4.1.1.15
   L-Aspartate + H+ → Beta-Alanine + CO2  (cytosol)
   Genes: WP_027411108.1 or WP_027411923.1

55. Pantothenate synthase, EC 6.3.2.1
   Beta-Alanine + ATP + (R)-Pantoate → AMP + H+ + (R)-Pantothenate + Diphosphate  (cytosol)
   Genes: WP_027411922.1 or WP_027412697.1

56. Pantothenate kinase, EC 2.7.1.33
   ATP + (R)-Pantothenate → D-4'-Phosphopantothenate + ADP + H+  (cytosol)
   Genes: WP_027412165.1 or WP_027412414.1

57. Phosphopantothenate-cysteine ligase, EC 6.3.2.5
   D-4'-Phosphopantothenate + CTP + L-Cysteine → N-((R)-4-Phosphopantothenoyl)-L-cysteine + CMP + H+ + Diphosphate  (cytosol)
   Genes: WP_027413032.1

58. Phosphopantothenoylcysteine decarboxylase, EC 4.1.1.36
   N-((R)-4-Phosphopantothenoyl)-L-cysteine + H+ → CO2 + Pantetheine 4'-phosphate  (cytosol)
   Genes: WP_027413032.1

59. Pantetheine-phosphate adenylyltransferase, EC 2.7.7.3
   ATP + H+ + Pantetheine 4'-phosphate → Dephospho-CoA + Diphosphate  (cytosol)
   Genes: WP_027412101.1

60. Dephospho-CoA kinase, EC 2.7.1.24
   ATP + Dephospho-CoA → ADP + CoA + H+  (cytosol)
   Genes: WP_027413026.1

61. Biotin synthase (ala-L producing)
   L-Cysteine + Dethiobiotin → L-Alanine + Biotin + 2 H+  (cytosol)
   Genes: WP_027411937.1

62. Biotin synthase, EC 2.8.1.6
   Dethiobiotin + 2 Sulfur ⇌ Biotin + Hydrogen sulfide  (cytosol)

63. Biotin synthase, EC 2.8.1.6
   S-Adenosyl-L-methionine + Dethiobiotin + Sulfur → Biotin + 5'-Deoxyadenosine + H+ + L-Methionine  (cytosol)
   Genes: WP_027411937.1

64. 3,4-Dihydroxy-2-butanone-4-phosphate synthase, EC 4.1.99.12
   D-Ribulose 5-phosphate → 3,4-dihydroxy-2-butanone 4-phosphate + Formate + H+  (cytosol)
   Genes: WP_027411700.1

65. Riboflavin synthase, EC 2.5.1.78
   4-(1-D-Ribitylamino)-5-aminouracil + 3,4-dihydroxy-2-butanone 4-phosphate → 6,7-Dimethyl-8-(1-D-ribityl)lumazine + 2 H2O + Phosphate  (cytosol)
   Genes: WP_027412394.1

66. Riboflavin synthase, EC 2.5.1.9
   2 6,7-Dimethyl-8-(1-D-ribityl)lumazine → 4-(1-D-Ribitylamino)-5-aminouracil + Riboflavin  (cytosol)
   Genes: WP_027412394.1

67. Flavin reductase, EC 1.5.1.41
   H+ + NADPH + Riboflavin → NADP+ + Reduced riboflavin  (cytosol)
   Genes: WP_027411698.1

68. Flavin reductase (NAD), EC 1.5.1.41
   H+ + NADH + Riboflavin → NAD+ + Reduced riboflavin  (cytosol)
   Genes: WP_027411698.1

69. Riboflavin kinase, EC 2.7.1.26
   ATP + Riboflavin → ADP + FMN + H+  (cytosol)
   Genes: WP_027411549.1

70. FMN adenylyltransferase, EC 2.7.7.2
   ATP + FMN + H+ → FAD + Diphosphate  (cytosol)
   Genes: WP_027411549.1

71. FMN reductase, EC 1.5.1.42
   FMN + H+ + NADH → Reduced FMN + NAD+  (cytosol)
   Genes: WP_027411039.1

72. Erythrose 4-phosphate dehydrogenase, EC 1.2.1.72
   D-Erythrose 4-phosphate + H2O + NAD+ ⇌ 4-Phospho-D-erythronate + 2 H+ + NADH  (cytosol)
   Genes: WP_027412070.1 or WP_027412778.1

73. Erythronate 4-phosphate (4per) dehydrogenase, EC 1.1.1.290
   4-Phospho-D-erythronate + NAD+ ⇌ H+ + NADH + 2-Oxo-3-hydroxy-4-phosphobutanoate  (cytosol)
   Genes: WP_027411562.1

74. GDP diphosphokinase, EC 2.7.6.5
   ATP + GDP → AMP + H+ + Guanosine 3',5'-bis(diphosphate)  (cytosol)
   Genes: WP_027411245.1 or WP_035088309.1

75. Guanosine-3',5'-bis(diphosphate) 3'-diphosphatase, EC 3.1.7.2
   H2O + Guanosine 3',5'-bis(diphosphate) → GDP + Diphosphate  (cytosol)
   Genes: WP_027411257.1 or WP_035088309.1

76. Glutathione oxidoreductase, EC 1.8.1.7
   Oxidized glutathione + H+ + NADPH ⇌ 2 Reduced glutathione + NADP+  (cytosol)

77. Glutathione hydralase (periplasmic), EC 3.4.19, 3.4.19.13
   Reduced glutathione + H2O → Cys-Gly + L-Glutamate  (periplasm)
   Genes: WP_027414434.1

78. GTP cyclohydrolase I, EC 3.5.4.16
   GTP + H2O → 2-Amino-4-hydroxy-6-(erythro-1,2,3-trihydroxypropyl)dihydropteridine triphosphate + Formate + H+  (cytosol)
   Genes: WP_027411212.1 or WP_027412271.1

79. Dihydroneopterin triphosphate pyrophosphatase, EC 3.6.1.67
   2-Amino-4-hydroxy-6-(erythro-1,2,3-trihydroxypropyl)dihydropteridine triphosphate + H2O → Dihydroneopterin monophosphate + H+ + Diphosphate  (cytosol)
   Genes: WP_027412575.1 or WP_027413832.1

80. Dihydroneopterin monophosphate dephosphorylase, EC 3.6.1.-
   Dihydroneopterin monophosphate + H2O → Dihydroneopterin + Phosphate  (cytosol)
   Genes: WP_027412575.1 or WP_027413832.1 or WP_051316688.1

81. Dihydroneopterin aldolase reversible, EC 4.1.2.25
   Dihydroneopterin ⇌ 6-hydroxymethyl dihydropterin + Glycolaldehyde  (cytosol)
   Genes: WP_027413336.1 or WP_027414248.1

82. 6-hydroxymethyl-dihydropterin pyrophosphokinase, EC 2.7.6.3
   6-hydroxymethyl dihydropterin + ATP → 6-hydroxymethyl-dihydropterin pyrophosphate + AMP + H+  (cytosol)

83. GTP cyclohydrolase II (25drapp), EC 3.5.4.25
   GTP + 3 H2O → 2,5-Diamino-6-(ribosylamino)-4-(3H)-pyrimidinone 5'-phosphate + Formate + 2 H+ + Diphosphate  (cytosol)
   Genes: WP_027411700.1 or WP_081414603.1

84. Diaminohydroxyphosphoribosylaminopryrimidine deaminase (25drapp), EC 3.5.4.26
   2,5-Diamino-6-(ribosylamino)-4-(3H)-pyrimidinone 5'-phosphate + H+ + H2O → 5-Amino-6-(5'-phosphoribosylamino)uracil + Ammonium  (cytosol)
   Genes: WP_035088123.1

85. 5-amino-6-(5-phosphoribosylamino)uracil reductase, EC 1.1.1.193
   5-Amino-6-(5'-phosphoribosylamino)uracil + H+ + NADPH → 5-Amino-6-(5'-phosphoribitylamino)uracil + NADP+  (cytosol)
   Genes: WP_035088123.1

86. Pyrimidine phosphatase, EC 3.1.3.-
   5-Amino-6-(5'-phosphoribitylamino)uracil + H2O → 4-(1-D-Ribitylamino)-5-aminouracil + Phosphate  (cytosol)

87. GTP diphosphokinase, EC 2.7.6.5
   ATP + GTP → AMP + Guanosine 3'-diphosphate 5'-triphosphate + H+  (cytosol)
   Genes: WP_027411245.1 or WP_035088309.1

88. Guanosine 3'-diphosphate 5'-triphosphate 3'-diphosphatase, EC 3.1.7.2
   Guanosine 3'-diphosphate 5'-triphosphate + H2O → GTP + Diphosphate  (cytosol)
   Genes: WP_027411257.1 or WP_035088309.1

89. Hydroxymethylpyrimidine kinase (ATP), EC 2.7.1.49
   4-Amino-5-hydroxymethyl-2-methylpyrimidine + ATP → 4-Amino-2-methyl-5-phosphomethylpyrimidine + ADP + H+  (cytosol)
   Genes: WP_027412918.1

90. Isochorismate synthase, EC 5.4.4.2
   Chorismate ⇌ Isochorismate  (cytosol)
   Genes: WP_027412956.1

91. Isochorismatase, EC 3.3.2.1
   H2O + Isochorismate → 2,3-Dihydro-2,3-dihydroxybenzoate + Pyruvate  (cytosol)

92. 2,3-dihydro-2,3-dihydroxybenzoate dehydrogenase, EC 1.3.1.28
   2,3-Dihydro-2,3-dihydroxybenzoate + NAD+ ⇌ 2,3-Dihydroxybenzoate + H+ + NADH  (cytosol)
   Genes: WP_027410857.1

93. 2,3-dihydroxybenzoate adenylate synthase, EC 2.7.7.58
   2,3-Dihydroxybenzoate + ATP + H+ → (2,3-Dihydroxybenzoyl)adenylate + Diphosphate  (cytosol)

94. Enterochelin synthase
   3 (2,3-Dihydroxybenzoyl)adenylate + 3 L-seryl-AMP → 6 AMP + Enterochelin + 6 H+  (cytosol)

95. Isopentenyl-diphosphate D-isomerase, EC 5.3.3.2
   Isopentenyl diphosphate ⇌ Dimethylallyl diphosphate  (cytosol)
   Genes: WP_027414451.1 or WP_035089192.1

96. Dimethylallyltranstransferase, EC 2.5.1.1
   Dimethylallyl diphosphate + Isopentenyl diphosphate → Geranyl diphosphate + Diphosphate  (cytosol)
   Genes: WP_027410979.1 or WP_027412459.1

97. Geranyltranstransferase, EC 2.5.1.10
   Geranyl diphosphate + Isopentenyl diphosphate → Farnesyl diphosphate + Diphosphate  (cytosol)
   Genes: WP_027410979.1 or WP_027412459.1 or WP_027414115.1

98. Octaprenyl pyrophosphate synthase, EC 2.5.1.90
   Farnesyl diphosphate + 5 Isopentenyl diphosphate → All-trans-Octaprenyl diphosphate + 5 Diphosphate  (cytosol)
   Genes: WP_027410979.1

99. Undecaprenyl diphosphate synthase, EC 2.5.1, 2.5.1.31, 2.5.1.
   Farnesyl diphosphate + 8 Isopentenyl diphosphate → 8 Diphosphate + Undecaprenyl diphosphate  (cytosol)
   Genes: WP_027411505.1

100. Lipoyl(octanoyl) transferase
   H+ + Octanoyl-ACP (n-C8:0ACP) → Acyl carrier protein + Octanoate (protein bound)  (cytosol)
   Genes: WP_027410896.1

101. Lipoate synthase
   [4Fe-4S] iron-sulfur cluster + 2 S-Adenosyl-L-methionine + H+ + NAD+ + Octanoate (protein bound) → [2Fe-2S] iron-sulfur cluster + 2 5'-Deoxyadenosine + 2 Fe2+ + Lipoate (protein bound) + 2 L-Methionine + NADH  (cytosol)
   Genes: WP_027412071.1

102. Biotin synthase
   [2Fe-2S] iron-sulfur cluster + S-Adenosyl-L-methionine + Dethiobiotin → [2Fe-1S] desulfurated iron-sulfur cluster + Biotin + 5'-Deoxyadenosine + H+ + L-Methionine  (cytosol)
   Genes: WP_027411937.1

103. SUF [2Fe-2S] regeneration
   [2Fe-1S] desulfurated iron-sulfur cluster + ATP + H2O + SufBCD scaffold complex + SufSE with bound sulfur → ADP + 5 H+ + Phosphate + SufBCD with bound [2Fe-2S] cluster + SufSE sulfur acceptor complex  (cytosol)
   Genes: WP_027414214.1 and WP_027414215.1 and WP_027414217.1 and WP_027414218.1 and WP_027414221.1

104. SUF [2Fe-2S] Synthesis II
   ATP + FADH2 + 2 Fe2+ + H2O + SufBCD with bound [2Fe-2S] cluster + 2 SufSE with bound sulfur → ADP + FAD + 7 H+ + Phosphate + SufBCD with two bound [2Fe-2S] clusters + 2 SufSE sulfur acceptor complex  (cytosol)

105. SUF [4Fe-4S] Reduction
   FADH2 + 2 H+ + SufBCD with two bound [2Fe-2S] clusters → FAD + SufBCD with bound [4Fe-4S] cluster  (cytosol)
   Genes: WP_027414217.1 and WP_027414218.1 and WP_027414221.1

106. SUF [4Fe-4S] Transfer
   4 H+ + SufBCD with bound [4Fe-4S] cluster → [4Fe-4S] iron-sulfur cluster + SufBCD scaffold complex  (cytosol)

107. Iron-sulfur cluster damage (peroxide, spontaneous)
   2 [4Fe-4S] iron-sulfur cluster + 2 H+ + Hydrogen peroxide → 2 [3Fe-4S] damaged iron-sulfur cluster + 2 Fe3+ + 2 H2O  (cytosol)
   Genes: none (spontaneous)

108. Iron-sulfur cluster repair
   [3Fe-4S] damaged iron-sulfur cluster + Fe2+ → [4Fe-4S] iron-sulfur cluster  (cytosol)
   Genes: WP_027414316.1

109. SUF Cysteine desulfuration
   L-Cysteine + SufSE sulfur acceptor complex → L-Alanine + SufSE with bound sulfur  (cytosol)
   Genes: (WP_027414214.1 and WP_027414215.1) or (WP_027414214.1 and WP_051316831.1)

110. 3-methyl-2-oxobutanoate hydroxymethyltransferase, EC 2.1.2.11
   3-Methyl-2-oxobutanoate + H2O + 5,10-Methylenetetrahydrofolate → 2-Dehydropantoate + 5,6,7,8-Tetrahydrofolate  (cytosol)
   Genes: WP_027414428.1

111. 2-dehydropantoate 2-reductase, EC 1.1.1.169
   2-Dehydropantoate + H+ + NADPH → NADP+ + (R)-Pantoate  (cytosol)
   Genes: WP_027412897.1 or WP_027414395.1

112. NAD diphosphatase, EC 3.6.1.9
   H2O + NAD+ → AMP + 2 H+ + NMN  (cytosol)
   Genes: WP_027413038.1

113. Nicotinamide-nucleotide adenylyltransferase, EC 2.7.7.18
   ATP + H+ + NMN → NAD+ + Diphosphate  (cytosol)
   Genes: WP_027412926.1 or WP_027413526.1

114. NAD kinase, EC 2.7.1.23
   ATP + NAD+ → ADP + H+ + NADP+  (cytosol)
   Genes: WP_027411507.1

115. NAD synthase (nh3), EC 6.3.1.5
   ATP + Deamino-NAD+ + Ammonium → AMP + H+ + NAD+ + Diphosphate  (cytosol)
   Genes: WP_027410983.1

116. Nicotinamidase, EC 3.5.1.19
   H2O + Nicotinamide → Nicotinate + Ammonium  (cytosol)
   Genes: WP_027411805.1

117. Ribosylnicotinamide kinase, EC 2.7.1.22
   ATP + N Ribosylnicotinamide C11H15N2O5 → ADP + H+ + NMN  (cytosol)
   Genes: WP_027412926.1

118. (L-seryl)adenylate synthase
   ATP + H+ + L-Serine ⇌ Diphosphate + L-seryl-AMP  (cytosol)
   Genes: WP_027412054.1 or WP_027413772.1

119. Tyrosine lyase, EC 4.1.99.19
   S-Adenosyl-L-methionine + NADPH + L-Tyrosine → P-Cresol + 5'-Deoxyadenosine + Dehydroglycine + H+ + L-Methionine + NADP+  (cytosol)
   Genes: WP_027412916.1

Genes: WP_027414193.1, WP_027411095.1, WP_027413052.1, WP_027412130.1, WP_027412655.1, WP_027413001.1, WP_027411031.1, WP_027412208.1, WP_027413574.1, WP_027412920.1, WP_035088123.1, WP_027411108.1, WP_027411923.1, WP_027411937.1, WP_027412235.1, WP_027413543.1, WP_027412582.1, WP_027411700.1, WP_027410857.1, WP_027410928.1, WP_027413893.1, WP_027411200.1, WP_027413336.1, WP_027414248.1, WP_027413125.1, WP_027410979.1, WP_027412459.1, WP_027412575.1, WP_027413832.1, WP_051316688.1, WP_027413026.1, WP_027412897.1, WP_027414395.1, WP_035087752.1, WP_027412070.1, WP_027412778.1, WP_027413550.1, WP_027414316.1, WP_027411698.1, WP_027411549.1, WP_027411039.1, WP_027410866.1, WP_051316753.1, WP_027411245.1, WP_035088309.1, WP_027411257.1, WP_027413548.1, WP_027414252.1, WP_027414115.1, WP_027414434.1, WP_027411212.1, WP_027412271.1, WP_081414603.1, WP_027411470.1, WP_027413547.1, WP_027412918.1, WP_027412956.1, WP_027413858.1, WP_035088529.1, WP_027414451.1, WP_035089192.1, WP_027410896.1, WP_027412071.1, WP_027414428.1, WP_027413038.1, WP_027411507.1, WP_027410983.1, WP_027412926.1, WP_027413526.1, WP_027411805.1, WP_027412637.1, WP_027412951.1, WP_027411922.1, WP_027412697.1, WP_027411136.1, WP_027411868.1, WP_027411509.1, WP_027411562.1, WP_027412165.1, WP_027412414.1, WP_027411669.1, WP_027413032.1, WP_027413529.1, WP_027412101.1, WP_027414325.1, WP_027412394.1, WP_027414214.1, WP_027414215.1, WP_027414217.1, WP_027414218.1, WP_027414221.1, WP_051316831.1, WP_027412054.1, WP_027413772.1, WP_027412955.1, WP_027410954.1, WP_035087037.1, WP_027414338.1, WP_027411198.1, WP_027413226.1, WP_027414226.1, WP_027412917.1, WP_027412916.1, WP_027411505.1, WP_027413546.1, WP_035088372.1

Subsystem: Cofactor and Prosthetic Group Biosynthesis